Organism: Setaria italica
Source: MapMan bin assignment (PLAZA 5.0)

Genes assigned to this bin (2):
- Seita.3G181800
- Seita.5G327200

MapMan bin: Protein modification > phosphorylation > protein aspartate phosphatase superfamily > FCP phosphatase families > subcluster G phosphatase
Identifier: 18.4.26.1.4
Parent bin: Protein modification > phosphorylation > protein aspartate phosphatase superfamily > FCP phosphatase families
